Gluconeogenesis in Haloferax mucosum ATCC BAA-1512

Class: Carbohydrate biosynthesis. Proteins placed by automatic annotation (unreviewed entries).

Member: pyruvate, water dikinase (EC 2.7.9.2). Genes: C440_15569 (M0I4Q6)
  pyruvate + ATP + H2O = phosphoenolpyruvate + AMP + phosphate + 2 H(+) [RHEA:11364]
Member: glucose-6-phosphate isomerase (EC 5.3.1.9). Genes: pgi (C440_05073, M0IKE9)
  alpha-D-glucose 6-phosphate = beta-D-fructose 6-phosphate [RHEA:11816]
Member: triose-phosphate isomerase (EC 5.3.1.1). Genes: tpiA (C440_13169, M0I3D3)
  D-glyceraldehyde 3-phosphate = dihydroxyacetone phosphate [RHEA:18585]
